5-phospho-alpha-D-ribose 1-diphosphate biosynthesis in Skermanella aerolata

Class: Metabolic intermediate biosynthesis. Proteins placed by automatic annotation (unreviewed entries).

Sub-pathway: 5-phospho-alpha-D-ribose 1-diphosphate from D-ribose 5-phosphate (route I)
Step 1 of 1: ribose-phosphate diphosphokinase (EC 2.7.6.1). Genes: prs (SAE02_31550, A0A512DRD1)
  D-ribose 5-phosphate + ATP = 5-phospho-alpha-D-ribose 1-diphosphate + AMP + H(+) [RHEA:15609]
